# Cationic antimicrobial peptide (CAMP) resistance - Frigidibacter mobilis
KEGG pathway daa01503
Organism: Frigidibacter mobilis (Prokaryotes > Bacteria > Alphaproteobacteria > Frigidibacter)
Genes are placed on KEGG's reference pathway by orthology. The organism may not use every step.
Class: Human Diseases > Drug resistance: antimicrobial

Interactions and regulation (reference wiring, genes placed by orthology):
- Key: -> activation, -| inhibition, => induced expression, =| repressed expression, --- binding, -+- dissociation, ..> indirect effect, -/- lost interaction, ... state change.
- AKL17_4235 [acrA]/AKL17_1507 [acrA] --- AKL17_4234 [acrB]/AKL17_1508 [acrB]
- the complex of AKL17_4235 [acrA]/AKL17_1507 [acrA] + AKL17_4234 [acrB]/AKL17_1508 [acrB] --- AKL17_3462 [tolC]
- AKL17_1928 [lpxA] -> KDO2-lipid A

Genes:
- AKL17_1844: N-acetylmuramoyl-L-alanine amidase AmiC [K01448; EC 3.5.1.28]
- AKL17_2733: protease Do [K04771; EC 3.4.21.107]
- AKL17_4235: RND family efflux transporter MFP subunit [K03585]
- AKL17_1507: acriflavine resistance protein A [K03585]
- AKL17_4234: acriflavin resistance protein [K18138]
- AKL17_1508: acriflavine resistance protein B [K18138]
- AKL17_3462: type I secretion outer membrane protein, TolC family [K12340]
- AKL17_1928: acyl-[acyl-carrier-protein]--UDP-N-acetylglucosamine O-acyltransferase [K00677; EC 2.3.1.129]
- AKL17_2899: lysylphosphatidylglycerol synthetase [K14205; EC 2.3.2.3]
- AKL17_2011: hypothetical protein [K14205; EC 2.3.2.3]
